Hyaluronan biosynthesis in Serinus canaria

Class: Glycan biosynthesis. Proteins placed by automatic annotation (unreviewed entries).

Member: hyaluronan synthase (EC 2.4.1.212). Genes: HAS2 (A0A8C9MWI8)
  [hyaluronan](n) + UDP-N-acetyl-alpha-D-glucosamine = N-acetyl-beta-D-glucosaminyl-(1->4)-[hyaluronan](n) + UDP + H(+) [RHEA:20465]
  N-acetyl-beta-D-glucosaminyl-(1->4)-[hyaluronan](n) + UDP-alpha-D-glucuronate = [hyaluronan](n+1) + UDP + H(+) [RHEA:12528]
